Organism: Canis lupus familiaris

Receptors in cell-cell communication lists:
1. CD44 (CD44 antigen (Fragment)): listed by ConnectomeDB2025; inferred from the human pair; PMID 34328657
2. ITGAM: listed by ConnectomeDB2025; inferred from the human pair; PMID 37311743

Ligand: SIGLEC15